Redox homeostasis > thiol-based redox regulation > thioredoxin activities
Carpinus fangiana, MapMan bin assignment (PLAZA 5.0)

Identifier: 10.4.3
Parent bin: Redox homeostasis > thiol-based redox regulation
Child terms with annotated genes: Redox homeostasis > thiol-based redox regulation > thioredoxin activities > F-type thioredoxin (1); Redox homeostasis > thiol-based redox regulation > thioredoxin activities > plastidial thioredoxin (CDSP32) (1); Redox homeostasis > thiol-based redox regulation > thioredoxin activities > H-type thioredoxin (7); Redox homeostasis > thiol-based redox regulation > thioredoxin activities > X-type thioredoxin (1); Redox homeostasis > thiol-based redox regulation > thioredoxin activities > atypical thioredoxin (ACHT) (3); Redox homeostasis > thiol-based redox regulation > thioredoxin activities > Y-type thioredoxin (1); Redox homeostasis > thiol-based redox regulation > thioredoxin activities > nucleoredoxin (6)

Redox homeostasis > thiol-based redox regulation > thioredoxin activities > F-type thioredoxin (1):
- Cfa006252

Redox homeostasis > thiol-based redox regulation > thioredoxin activities > plastidial thioredoxin (CDSP32) (1):
Cfa014012

Redox homeostasis > thiol-based redox regulation > thioredoxin activities > H-type thioredoxin (7):
- Cfa001010
- Cfa001013
- Cfa006920
- Cfa013887
- Cfa014111
- Cfa016411
- Cfa019632

Redox homeostasis > thiol-based redox regulation > thioredoxin activities > X-type thioredoxin (1):
Cfa008764

Redox homeostasis > thiol-based redox regulation > thioredoxin activities > atypical thioredoxin (ACHT) (3):
Cfa003096, Cfa016428, Cfa018929

Redox homeostasis > thiol-based redox regulation > thioredoxin activities > Y-type thioredoxin (1):
Cfa018313

Redox homeostasis > thiol-based redox regulation > thioredoxin activities > nucleoredoxin (6):
Cfa014001, Cfa009158, Cfa009157, Cfa009160, Cfa009161, Cfa017787
